# Biosynthesis of various plant secondary metabolites - Aquirhabdus parva
KEGG pathway mbah00999
Organism: Aquirhabdus parva (Prokaryotes > Bacteria > other Gammaproteobacteria > Aquirhabdus)
The steps and any description are KEGG's general ones. This genome's genes are matched to them by orthology.
Class: Metabolism > Biosynthesis of other secondary metabolites

Reactions
L-Methionine => S-Adenosyl-L-methionine. Orthophosphate + Diphosphate + S-Adenosyl-L-methionine <=> ATP + L-Methionine + H2O (R00177, EC 2.5.1.6). Catalysed by S-adenosylmethionine synthetase: HYN46_06605.
3-Dehydroshikimate => 3,5-Dehydroshikimate. 3-Dehydroshikimate + NADP+ <=> 3,5-Dehydroshikimate + NADPH + H+ (R12885, EC 1.1.1.25). Catalysed by shikimate dehydrogenase: HYN46_12620.
